Path2Models BMID000000141346: Geraniol degradation
Organism: Oryza sativa subsp. japonica
1 reaction and 2 genes.
The model assigns no subsystems; reactions are grouped by the KEGG pathway of their KEGG reaction, so a group may be only a fragment of its pathway. Arrows are two-way because the pipeline did not curate directions.

1. 3-hydroxy-3-(4-methylpent-3-en-1-yl)glutaryl-CoA acetate-lyase (7-methyl-3-oxooct-6-enoyl-CoA-forming), EC 4.1.3.26, 4.1.3.4
   4 H(+) + acetate + 7-methyl-3-oxooct-6-enoyl-CoA OK ⇌ 4 H(+) + 3-hydroxy-3-(4-methylpent-3-en-1-yl)glutaryl-CoA(5-)  (intracellular)
   Genes: LOC4326266 or LOC4351434